Arginine biosynthesis in Shinella HZN7

Genome GCF_001652565.1 (Alphaproteobacteria); 11 of 12 orthologous groups present.

- ArgJ, Glutamate N-acetyltransferase (ornithine transacetylase) (COG1364; EC 2.3.1.1;EC 2.3.1.35): shn_RS18440 (WP_064331708.1, 410 aa)
- ArgB, N-acetylglutamate kinase (COG0548; EC 2.7.2.8): shn_RS00315 (WP_064328665.1, 295 aa)
- ArgC, N-acetyl-gamma-glutamylphosphate reductase (COG0002; EC 1.2.1.38): shn_RS06770 (WP_064329729.1, 310 aa)
- ArgD, Acetylornithine aminotransferase (COG0160; EC 2.6.1.11): shn_RS16500 (WP_064332653.1, 1016 aa), shn_RS22570 (WP_064333249.1, 425 aa), shn_RS23565 (WP_064332952.1, 434 aa), shn_RS24085 (WP_064333045.1, 438 aa), shn_RS26760 (WP_064333567.1, 443 aa), shn_RS28155 (WP_064333845.1, 427 aa)
- ArgD, Acetylornithine aminotransferase (COG4992; EC 2.6.1.11;EC 2.6.1.17): shn_RS00560 (WP_064328704.1, 396 aa)
- ArgE, Acetylornithine deacetylase (COG0624; EC 3.5.1.16): shn_RS00280 (WP_064328658.1, 397 aa), shn_RS10780 (WP_064330402.1, 386 aa), shn_RS12065 (WP_064330622.1, 428 aa), shn_RS14260 (WP_064330995.1, 416 aa), shn_RS20745 (WP_064332087.1, 463 aa), shn_RS23560 (WP_064332951.1, 414 aa), shn_RS27535 (WP_064333739.1, 422 aa), shn_RS30070 (WP_064334208.1, 422 aa), shn_RS34295 (WP_064334889.1, 462 aa)
- CarA, Carbamoylphosphate synthase small subunit (COG0505; EC 6.3.5.5): shn_RS12545 (WP_064330706.1, 402 aa)
- CarB, Carbamoylphosphate synthase large subunit (COG0458; EC 6.3.5.5): shn_RS12620 (WP_064330720.1, 1160 aa)
- ArgF, Ornithine carbamoyltransferase (COG0078; EC 2.1.3.3): shn_RS00565 (WP_064328705.1, 303 aa), shn_RS20410 (WP_009450513.1, 333 aa), shn_RS29990 (WP_064334198.1, 333 aa), shn_RS30645 (WP_064334307.1, 333 aa)
- ArgG, Argininosuccinate synthase (COG0137; EC 6.3.4.5): shn_RS19415 (WP_064331883.1, 407 aa)
- ArgH, Argininosuccinate lyase (COG0165; EC 4.3.2.1): shn_RS16880 (WP_064331447.1, 525 aa), shn_RS17765 (WP_064331588.1, 467 aa)
Not found in this genome: ArgA (COG1246)
